7,8-dihydroneopterin triphosphate biosynthesis in Macrococcoides goetzii

Class: Cofactor biosynthesis. Proteins placed by automatic annotation (unreviewed entries).

Sub-pathway: 7,8-dihydroneopterin triphosphate from GTP
Step 1 of 1: GTP cyclohydrolase I (EC 3.5.4.16). Genes: folE2 (BFS35_013525, A0A2G5NT28)
  GTP + H2O = 7,8-dihydroneopterin 3'-triphosphate + formate + H(+) [RHEA:17473]
